XMP biosynthesis via de novo pathway in Enterococcus rotai

Class: Purine metabolism. Proteins placed by automatic annotation (unreviewed entries).

Sub-pathway: XMP from IMP
Step 1 of 1: IMP dehydrogenase (EC 1.1.1.205). Genes: guaB (ATZ35_05565, A0A0U2X6Y6)
  IMP + NAD(+) + H2O = XMP + NADH + H(+) [RHEA:11708]
